Lipoic acid metabolism - Myroides odoratus
KEGG pathway moa00785
Organism: Myroides odoratus (Prokaryotes > Bacteria > Bacteroidota > Myroides)
Genes are placed on KEGG's reference pathway by orthology. The organism may not use every step.
Class: Metabolism > Metabolism of cofactors and vitamins

Pyruvate oxidation, pyruvate => acetyl-CoA (module M00307, complete in this genome):
(1) Pyruvate + Thiamin diphosphate => 2-(alpha-Hydroxyethyl)thiamine diphosphate. Pyruvate + Thiamin diphosphate <=> 2-(alpha-Hydroxyethyl)thiamine diphosphate + CO2 (R00014, EC 1.2.4.1). Catalysed by pyruvate dehydrogenase E1 component subunit alpha: pdhA (I6I89_00730); pyruvate dehydrogenase E1 component subunit beta: I6I89_13715.
(2) 2-(alpha-Hydroxyethyl)thiamine diphosphate + Enzyme N6-(lipoyl)lysine <=> [Dihydrolipoyllysine-residue acetyltransferase] S-acetyldihydrolipoyllysine + Thiamin diphosphate (R03270, EC 1.2.4.1). Catalysed by pyruvate dehydrogenase E1 component subunit alpha: pdhA; pyruvate dehydrogenase E1 component subunit beta: I6I89_13715.
(3) [Dihydrolipoyllysine-residue acetyltransferase] S-acetyldihydrolipoyllysine => Acetyl-CoA + Enzyme N6-(dihydrolipoyl)lysine. Acetyl-CoA + Enzyme N6-(dihydrolipoyl)lysine <=> CoA + [Dihydrolipoyllysine-residue acetyltransferase] S-acetyldihydrolipoyllysine (R02569, EC 2.3.1.12). Catalysed by pyruvate dehydrogenase E2 component (dihydrolipoyllysine-residue acetyltransferase): I6I89_00735.
- Alternative to steps 1-3: Pyruvate => Acetyl-CoA. Pyruvate + CoA + NAD+ <=> Acetyl-CoA + CO2 + NADH + H+ (R00209, EC 1.2.1.104). Catalysed by pyruvate dehydrogenase E1 component subunit alpha: pdhA; pyruvate dehydrogenase E1 component subunit beta: I6I89_13715; dihydrolipoyl dehydrogenase: lpdA (I6I89_02475), lpdA (I6I89_04515), lpdA (I6I89_06925); pyruvate dehydrogenase E2 component (dihydrolipoyllysine-residue acetyltransferase): I6I89_00735.
(4) Enzyme N6-(dihydrolipoyl)lysine <=> Enzyme N6-(lipoyl)lysine. Enzyme N6-(dihydrolipoyl)lysine + NAD+ <=> Enzyme N6-(lipoyl)lysine + NADH + H+ (R07618, EC 1.8.1.4). Catalysed by dihydrolipoyl dehydrogenase: lpdA.

Lipoic acid biosynthesis, plants and bacteria, octanoyl-ACP => dihydrolipoyl-E2/H (module M00881, complete in this genome):
(1) Octanoyl-[acp] => [Lipoyl-carrier protein E2]-N6-octanoyl-L-lysine. Octanoyl-[acp] + Lipoyl-carrier protein E2 <=> [Lipoyl-carrier protein E2]-N6-octanoyl-L-lysine + Acyl-carrier protein (R12427, EC 2.3.1.181). Catalysed by lipoyl(octanoyl) transferase: lipB (I6I89_00325).
(2) [Lipoyl-carrier protein E2]-N6-octanoyl-L-lysine => Enzyme N6-(dihydrolipoyl)lysine. [Lipoyl-carrier protein E2]-N6-octanoyl-L-lysine + [Fe-S] cluster scaffold protein carrying a [4Fe-4S]2+ cluster + 2 S-Adenosyl-L-methionine + 2 Reduced [2Fe-2S] ferredoxin + 8 H+ <=> Enzyme N6-(dihydrolipoyl)lysine + [Fe-S] cluster scaffold protein + 2 Hydrogen sulfide + 4 Fe2+ + 2 L-Methionine + 2 5'-Deoxyadenosine + 2 Oxidized [2Fe-2S] ferredoxin (R12423, EC 2.8.1.8). Catalysed by lipoyl synthase: lipA (I6I89_12655).
(3) From the substrate of step 1: Octanoyl-[acp] => [Glycine cleavage system H]-N6-octanoyl-L-lysine. Octanoyl-[acp] + Glycine cleavage system H <=> [Glycine cleavage system H]-N6-octanoyl-L-lysine + Acyl-carrier protein (R12428, EC 2.3.1.181). Catalysed by lipoyl(octanoyl) transferase: lipB.
(4) [Glycine cleavage system H]-N6-octanoyl-L-lysine => Dihydrolipoylprotein. [Glycine cleavage system H]-N6-octanoyl-L-lysine + [Fe-S] cluster scaffold protein carrying a [4Fe-4S]2+ cluster + 2 S-Adenosyl-L-methionine + 2 Reduced [2Fe-2S] ferredoxin + 8 H+ <=> Dihydrolipoylprotein + [Fe-S] cluster scaffold protein + 2 Hydrogen sulfide + 4 Fe2+ + 2 L-Methionine + 2 5'-Deoxyadenosine + 2 Oxidized [2Fe-2S] ferredoxin (R12424, EC 2.8.1.8). Catalysed by lipoyl synthase: lipA.

Glycine cleavage system (module M00621, complete in this genome):
(1) Glycine + Lipoylprotein <=> [Protein]-S8-aminomethyldihydrolipoyllysine + CO2 (R03425, EC 1.4.4.2). Catalysed by glycine cleavage system P protein (glycine dehydrogenase): gcvP (I6I89_03080).
(2) [Protein]-S8-aminomethyldihydrolipoyllysine + Tetrahydrofolate <=> Dihydrolipoylprotein + 5,10-Methylenetetrahydrofolate + Ammonia (R04125, EC 2.1.2.10). Catalysed by glycine cleavage system T protein (aminomethyltransferase): gcvT (I6I89_11550).
(3) Dihydrolipoylprotein <=> Lipoylprotein. Dihydrolipoylprotein + NAD+ <=> Lipoylprotein + NADH + H+ (R03815, EC 1.8.1.4). Catalysed by dihydrolipoyl dehydrogenase: lpdA.
(4) From the substrate of step 2: Glycine + Tetrahydrofolate => Ammonia + 5,10-Methylenetetrahydrofolate. Glycine + Tetrahydrofolate + NAD+ <=> 5,10-Methylenetetrahydrofolate + Ammonia + CO2 + NADH + H+ (R01221, EC 1.4.1.27). Catalysed by glycine cleavage system P protein (glycine dehydrogenase): gcvP; dihydrolipoyl dehydrogenase: lpdA; glycine cleavage system T protein (aminomethyltransferase): gcvT; glycine cleavage system H protein: gcvH (I6I89_14155).

Further reactions:
- 2-Oxoglutarate + Thiamin diphosphate => 3-Carboxy-1-hydroxypropyl-ThPP. 2-Oxoglutarate + Thiamin diphosphate <=> 3-Carboxy-1-hydroxypropyl-ThPP + CO2 (R00621, EC 1.2.4.2). Catalysed by 2-oxoglutarate dehydrogenase E1 component: I6I89_14420.
- 3-Carboxy-1-hydroxypropyl-ThPP + Enzyme N6-(lipoyl)lysine <=> [Dihydrolipoyllysine-residue succinyltransferase] S-succinyldihydrolipoyllysine + Thiamin diphosphate (R03316, EC 1.2.4.2). Catalysed by 2-oxoglutarate dehydrogenase E1 component: I6I89_14420.
- Links Thiamin diphosphate + 3-Methyl-2-oxobutanoic acid and 2-Methyl-1-hydroxypropyl-ThPP. 3-Methyl-2-oxobutanoic acid + Thiamin diphosphate <=> 2-Methyl-1-hydroxypropyl-ThPP + CO2 (R07599, EC 1.2.4.4). Catalysed by 2-oxoisovalerate dehydrogenase E1 component: I6I89_07810.
- Links 2-Methyl-1-hydroxypropyl-ThPP + Enzyme N6-(lipoyl)lysine and Thiamin diphosphate + [Dihydrolipoyllysine-residue (2-methylpropanoyl)transferase] S-(2-methylpropanoyl)dihydrolipoyllysine. 2-Methyl-1-hydroxypropyl-ThPP + Enzyme N6-(lipoyl)lysine <=> [Dihydrolipoyllysine-residue (2-methylpropanoyl)transferase] S-(2-methylpropanoyl)dihydrolipoyllysine + Thiamin diphosphate (R07600, EC 1.2.4.4). Catalysed by 2-oxoisovalerate dehydrogenase E1 component: I6I89_07810.
- Links Thiamin diphosphate + 4-Methyl-2-oxopentanoate and 3-Methyl-1-hydroxybutyl-ThPP. 4-Methyl-2-oxopentanoate + Thiamin diphosphate <=> 3-Methyl-1-hydroxybutyl-ThPP + CO2 (R07601, EC 1.2.4.4). Catalysed by 2-oxoisovalerate dehydrogenase E1 component: I6I89_07810.
- Links 3-Methyl-1-hydroxybutyl-ThPP + Enzyme N6-(lipoyl)lysine and Thiamin diphosphate + [Dihydrolipoyllysine-residue (2-methylpropanoyl)transferase] S-(3-methylbutanoyl)dihydrolipoyllysine. 3-Methyl-1-hydroxybutyl-ThPP + Enzyme N6-(lipoyl)lysine <=> [Dihydrolipoyllysine-residue (2-methylpropanoyl)transferase] S-(3-methylbutanoyl)dihydrolipoyllysine + Thiamin diphosphate (R07602, EC 1.2.4.4). Catalysed by 2-oxoisovalerate dehydrogenase E1 component: I6I89_07810.
- Links Thiamin diphosphate + (S)-3-Methyl-2-oxopentanoic acid and 2-Methyl-1-hydroxybutyl-ThPP. (S)-3-Methyl-2-oxopentanoic acid + Thiamin diphosphate <=> 2-Methyl-1-hydroxybutyl-ThPP + CO2 (R07603, EC 1.2.4.4). Catalysed by 2-oxoisovalerate dehydrogenase E1 component: I6I89_07810.
- Links 2-Methyl-1-hydroxybutyl-ThPP + Enzyme N6-(lipoyl)lysine and Thiamin diphosphate + [Dihydrolipoyllysine-residue (2-methylpropanoyl)transferase] S-(2-methylbutanoyl)dihydrolipoyllysine. 2-Methyl-1-hydroxybutyl-ThPP + Enzyme N6-(lipoyl)lysine <=> [Dihydrolipoyllysine-residue (2-methylpropanoyl)transferase] S-(2-methylbutanoyl)dihydrolipoyllysine + Thiamin diphosphate (R07604, EC 1.2.4.4). Catalysed by 2-oxoisovalerate dehydrogenase E1 component: I6I89_07810.
- [Dihydrolipoyllysine-residue succinyltransferase] S-glutaryldihydrolipoyllysine => Enzyme N6-(dihydrolipoyl)lysine + Glutaryl-CoA. Glutaryl-CoA + Enzyme N6-(dihydrolipoyl)lysine <=> CoA + [Dihydrolipoyllysine-residue succinyltransferase] S-glutaryldihydrolipoyllysine (R02571, EC 2.3.1.61). Catalysed by 2-oxoglutarate dehydrogenase E2 component (dihydrolipoamide succinyltransferase): I6I89_13530, odhB (I6I89_14415).
- [Dihydrolipoyllysine-residue succinyltransferase] S-succinyldihydrolipoyllysine => Succinyl-CoA + Enzyme N6-(dihydrolipoyl)lysine. Succinyl-CoA + Enzyme N6-(dihydrolipoyl)lysine <=> CoA + [Dihydrolipoyllysine-residue succinyltransferase] S-succinyldihydrolipoyllysine (R02570, EC 2.3.1.61). Catalysed by 2-oxoglutarate dehydrogenase E2 component (dihydrolipoamide succinyltransferase): I6I89_13530, odhB.

Modules complete in this genome:
- Glycine cleavage system (M00621)
- Pyruvate oxidation, pyruvate => acetyl-CoA (M00307)
- Lipoic acid biosynthesis, plants and bacteria, octanoyl-ACP => dihydrolipoyl-E2/H (M00881)
